Abscisate biosynthesis in Coccomyxa subellipsoidea C-169

Class: Plant hormone biosynthesis. Proteins placed by automatic annotation (unreviewed entries).

Other members. Genes: COCSUDRAFT_42814 (I0YTN7)
